L-methionine biosynthesis via de novo pathway in Thalassospira lohafexi

Class: Amino-acid biosynthesis. Proteins placed by automatic annotation (unreviewed entries).

Sub-pathway: L-homocysteine from O-succinyl-L-homoserine
Step 1 of 1. Genes: metZ (COO92_06990, A0A2N3L799)
  O-succinyl-L-homoserine + hydrogen sulfide = L-homocysteine + succinate [RHEA:27826]

Sub-pathway: L-homoserine from L-aspartate
Step 1 of 3: aspartate kinase (EC 2.7.2.4). Genes: COO92_03495 (A0A2N3LC83)
  L-aspartate + ATP = 4-phospho-L-aspartate + ADP [RHEA:23776]
Step 2 of 3: aspartate-semialdehyde dehydrogenase (EC 1.2.1.11). Genes: asd (COO92_14195, A0A2N3L517), asd (COO92_07035, A0A2N3L729)
  L-aspartate 4-semialdehyde + phosphate + NADP(+) = 4-phospho-L-aspartate + NADPH + H(+) [RHEA:24284]

Sub-pathway: L-methionine from L-homocysteine (MetH route)
Step 1 of 1: methionine synthase (EC 2.1.1.13). Genes: COO92_02400 (A0A2N3LBR0)
  (6S)-5-methyl-5,6,7,8-tetrahydrofolate + L-homocysteine = (6S)-5,6,7,8-tetrahydrofolate + L-methionine [RHEA:11172]

Sub-pathway: O-acetyl-L-homoserine from L-homoserine
Step 1 of 1: homoserine O-acetyltransferase (EC 2.3.1.31). Genes: metXA (COO92_00370, A0A2N3LAR8)
  L-homoserine + acetyl-CoA = O-acetyl-L-homoserine + CoA [RHEA:13701]

Not placed at a step:
Other members. Genes: COO92_19375 (A0A2N3L1W8)
